Photosynthesis > photophosphorylation > cytochrome b6/f complex > assembly > assembly factor (HCF222)
Coffea canephora, MapMan bin assignment (PLAZA 5.0)

Identifier: 1.1.2.9.4
Parent bin: Photosynthesis > photophosphorylation > cytochrome b6/f complex > assembly

Genes assigned to this bin (1):
- Cc01_g15140
